Organism: Lonicera japonica
Source: MapMan bin assignment (PLAZA 5.0)

Protease (3):
Lj6A677T76, Lj3A817T82, Lj3A820G56

Protease (3):
Lj4A718G40, Lj4A737G51, Lj5A230G43

Peptidase (1):
Lj2A1132G68

MapMan bin: Protein homeostasis > ubiquitin-proteasome system > ubiquitin-fold protein deconjugation > SUMO deconjugation
Identifier: 19.2.3.2
Parent bin: Protein homeostasis > ubiquitin-proteasome system > ubiquitin-fold protein deconjugation
Child terms with annotated genes: Protein homeostasis > ubiquitin-proteasome system > ubiquitin-fold protein deconjugation > SUMO deconjugation > protease (ELS) (3); Protein homeostasis > ubiquitin-proteasome system > ubiquitin-fold protein deconjugation > SUMO deconjugation > protease (SPF) (3); Protein homeostasis > ubiquitin-proteasome system > ubiquitin-fold protein deconjugation > SUMO deconjugation > peptidase (DeSI) (1)
